MapMan bin: Cell cycle organisation > DNA replication > elongation > single-stranded-DNA binding RPA complex
Species: Digitaria exilis
Database: MapMan bin assignment (PLAZA 5.0)
Identifier: 13.2.3.5
Parent bin: Cell cycle organisation > DNA replication > elongation
Child terms with annotated genes: Cell cycle organisation > DNA replication > elongation > single-stranded-DNA binding RPA complex > component RPA1 (6); Cell cycle organisation > DNA replication > elongation > single-stranded-DNA binding RPA complex > component RPA2 (3); Cell cycle organisation > DNA replication > elongation > single-stranded-DNA binding RPA complex > component RPA3 (3)

Cell cycle organisation > DNA replication > elongation > single-stranded-DNA binding RPA complex > component RPA1 (6):
- Dexi3B01G0008770
- Dexi3A01G0008600
- Dexi1A01G0027660
- Dexi1B01G0027850
- Dexi9A01G0043050
- Dexi3A01G0008590

Cell cycle organisation > DNA replication > elongation > single-stranded-DNA binding RPA complex > component RPA2 (3):
Dexi1A01G0021230 Dexi1B01G0031210 DexiUA01G0020050

Cell cycle organisation > DNA replication > elongation > single-stranded-DNA binding RPA complex > component RPA3 (3):
- Dexi5A01G0011170
- Dexi5A01G0011080
- Dexi5B01G0011450
